Organism: Perkinsus olseni. Proteins placed by automatic annotation (unreviewed entries).

Sub-pathway: (R)-pantoate from 3-methyl-2-oxobutanoate
Step 1 of 2: 3-methyl-2-oxobutanoate hydroxymethyltransferase (EC 2.1.2.11). Genes: FOZ63_013414 (A0A7J6R8X4), FOZ63_006124 (A0A7J6RGV7), FOZ63_034173 (A0A7J6SWT3), FOZ63_024845 (A0A7J6UBR6)
  (6R)-5,10-methylene-5,6,7,8-tetrahydrofolate + 3-methyl-2-oxobutanoate + H2O = 2-dehydropantoate + (6S)-5,6,7,8-tetrahydrofolate [RHEA:11824]

Sub-pathway: (R)-pantothenate from (R)-pantoate and beta-alanine
Step 1 of 1: pantoate--beta-alanine ligase (AMP-forming) (EC 6.3.2.1). Genes: FOZ63_017971 (A0A7J6SV79)
  (R)-pantoate + beta-alanine + ATP = (R)-pantothenate + AMP + diphosphate + H(+) [RHEA:10912]

Pathway: (R)-pantothenate biosynthesis (cofactor biosynthesis) in Perkinsus olseni.
